CMP-3-deoxy-D-manno-octulosonate biosynthesis in Azonexus fungiphilus

Class: Nucleotide-sugar biosynthesis. Proteins placed by automatic annotation (unreviewed entries).

Sub-pathway: CMP-3-deoxy-D-manno-octulosonate from 3-deoxy-D-manno-octulosonate and CTP
Step 1 of 1: 3-deoxy-manno-octulosonate cytidylyltransferase (EC 2.7.7.38). Genes: kdsB (DFR40_3020, A0A495VQ32)
  3-deoxy-alpha-D-manno-oct-2-ulosonate + CTP = CMP-3-deoxy-beta-D-manno-octulosonate + diphosphate [RHEA:23448]
